DNA replication in Maribacter stanieri

Class: Genetic information processing. Proteins placed by automatic annotation (unreviewed entries).

Member: ribonucleoside-diphosphate reductase (EC 1.17.4.1). Genes: SAMN04488010_1757 (A0A1I6IHS9)
  a 2'-deoxyribonucleoside 5'-diphosphate + [thioredoxin]-disulfide + H2O = a ribonucleoside 5'-diphosphate + [thioredoxin]-dithiol [RHEA:23252]
Other members. Genes: SAMN04488010_2755 (A0A1I6JHJ9)
